Organism: Anhinga anhinga. Proteins placed by automatic annotation (unreviewed entries).

Member: cholesterol monooxygenase (side-chain-cleaving) (EC 1.14.15.6). Genes: Cyp11a1_1 (ANHANH_R14988, A0A851PYQ7), Cyp11a1_0 (ANHANH_R04665, A0A851Q5A3)
  6 reduced [adrenodoxin] + cholesterol + 3 O2 + 6 H(+) = 4-methylpentanal + pregnenolone + 6 oxidized [adrenodoxin] + 4 H2O [RHEA:35739]

Pathway: C21-steroid hormone metabolism (lipid metabolism) in Anhinga anhinga.
